Protein neddylation in Meloidogyne hapla

Class: Protein modification. Proteins placed by automatic annotation (unreviewed entries).

Other members. Genes: A0A1I8BVF2, A0A1I8C1V2
